# Cellular respiration > tricarboxylic acid cycle > succinate dehydrogenase complex > components > flavoprotein component SDH1

Organism: Chara braunii
Source: MapMan bin assignment (PLAZA 5.0)

Genes assigned to this bin (1):
- CBR_g31678

Identifier: 2.3.6.1.1
Parent bin: Cellular respiration > tricarboxylic acid cycle > succinate dehydrogenase complex > components
